Alanine, aspartate and glutamate metabolism - Mucilaginibacter daejeonensis
KEGG pathway mdj00250
Organism: Mucilaginibacter daejeonensis (Prokaryotes > Bacteria > Bacteroidota > Mucilaginibacter)
Genes are placed on KEGG's reference pathway by orthology. The organism may not use every step.
Class: Metabolism > Amino acid metabolism

[Reactions]
* Succinate semialdehyde => Succinate. Succinate semialdehyde + NAD+ + H2O <=> Succinate + NADH + H+ (R00713, EC 1.2.1.16). Catalysed by succinate-semialdehyde dehydrogenase / glutarate-semialdehyde dehydrogenase: LLH06_11065.
* Succinate semialdehyde => Succinate. Succinate semialdehyde + NADP+ + H2O <=> Succinate + NADPH + H+ (R00714, EC 1.2.1.16, 1.2.1.79). Catalysed by succinate-semialdehyde dehydrogenase / glutarate-semialdehyde dehydrogenase: LLH06_11065.
* L-Glutamate <=> Ammonia + 2-Oxoglutarate. L-Glutamate + NAD+ + H2O <=> 2-Oxoglutarate + Ammonia + NADH + H+ (R00243, EC 1.4.1.3). Catalysed by glutamate dehydrogenase (NAD(P)+): LLH06_13900.
* L-Glutamate <=> Ammonia + 2-Oxoglutarate. L-Glutamate + NADP+ + H2O <=> 2-Oxoglutarate + Ammonia + NADPH + H+ (R00248, EC 1.4.1.13, 1.4.1.3). Catalysed by glutamate dehydrogenase (NAD(P)+): LLH06_13900; glutamate synthase (NADPH) large chain: gltB (LLH06_11315); glutamate synthase (NADPH) small chain: LLH06_11310.
* L-Glutamine + 2-Oxoglutarate => L-Glutamate. 2 L-Glutamate + NADP+ <=> L-Glutamine + 2-Oxoglutarate + NADPH + H+ (R00114, EC 1.4.1.13). Catalysed by glutamate synthase (NADPH) large chain: gltB; glutamate synthase (NADPH) small chain: LLH06_11310.
* L-Glutamate => L-Glutamine. ATP + L-Glutamate + Ammonia <=> ADP + Orthophosphate + L-Glutamine (R00253, EC 6.3.1.2). Catalysed by glutamine synthetase: LLH06_17250, LLH06_06805, LLH06_06880.
* L-Glutamine => Ammonia + L-Glutamate. L-Glutamine + H2O <=> L-Glutamate + Ammonia (R00256, EC 3.5.1.2, 6.3.5.5). Catalysed by carbamoyl-phosphate synthase large subunit: carB (LLH06_00130); carbamoyl-phosphate synthase small subunit: carA (LLH06_05900); phosphoribosylformylglycinamidine synthase subunit PurQ / glutaminase: purQ (LLH06_18590).
* L-Glutamine => Carbamoyl phosphate. 2 ATP + L-Glutamine + HCO3- + H2O <=> 2 ADP + Orthophosphate + L-Glutamate + Carbamoyl phosphate (R00575, EC 6.3.5.5). Catalysed by carbamoyl-phosphate synthase large subunit: carB; carbamoyl-phosphate synthase small subunit: carA.
* 2-Oxoglutaramate => 2-Oxoglutarate. 2-Oxoglutaramate + H2O <=> 2-Oxoglutarate + Ammonia (R00269, EC 3.5.1.3). Catalysed by omega-amidase: LLH06_09605.
* L-Glutamine => D-Glucosamine 6-phosphate. L-Glutamine + D-Fructose 6-phosphate <=> L-Glutamate + D-Glucosamine 6-phosphate (R00768, EC 2.6.1.16). Catalysed by glutamine---fructose-6-phosphate transaminase (isomerizing): glmS (LLH06_03590).
* L-Glutamine => 5-Phosphoribosylamine. 5-Phosphoribosylamine + Diphosphate + L-Glutamate <=> L-Glutamine + 5-Phospho-alpha-D-ribose 1-diphosphate + H2O (R01072, EC 2.4.2.14). Catalysed by amidophosphoribosyltransferase: LLH06_07250.
* (S)-1-Pyrroline-5-carboxylate <=> L-Glutamate. (S)-1-Pyrroline-5-carboxylate + NAD+ + 2 H2O <=> L-Glutamate + NADH + H+ (R00707, EC 1.2.1.88). Catalysed by 1-pyrroline-5-carboxylate dehydrogenase: pruA (LLH06_16550).
* (S)-1-Pyrroline-5-carboxylate <=> L-Glutamate. (S)-1-Pyrroline-5-carboxylate + NADP+ + 2 H2O <=> L-Glutamate + NADPH + H+ (R00708, EC 1.2.1.88). Catalysed by 1-pyrroline-5-carboxylate dehydrogenase: pruA.
* Pyruvate => L-Alanine. L-Alanine + NAD+ + H2O <=> Pyruvate + Ammonia + NADH + H+ (R00396, EC 1.4.1.1). Catalysed by alanine dehydrogenase: LLH06_20185.
* 2-Oxosuccinamate => Oxaloacetate. 2-Oxosuccinamate + H2O <=> Oxaloacetate + Ammonia (R00348, EC 3.5.1.3). Catalysed by omega-amidase: LLH06_09605.
* L-Aspartate <=> Oxaloacetate. L-Aspartate + 2-Oxoglutarate <=> Oxaloacetate + L-Glutamate (R00355, EC 2.6.1.1). Catalysed by aspartate aminotransferase: LLH06_13985, LLH06_01755, LLH06_06905.
* L-Aspartate => Oxaloacetate. L-Aspartate + H2O + Oxygen <=> Oxaloacetate + Ammonia + Hydrogen peroxide (R00357, EC 1.4.3.16). Catalysed by L-aspartate oxidase: nadB (LLH06_00255).
* L-Asparagine => L-Aspartate. L-Asparagine + H2O <=> L-Aspartate + Ammonia (R00485, EC 3.5.1.1). Catalysed by L-asparaginase: LLH06_17680; L-asparaginase / beta-aspartyl-peptidase: LLH06_01575.
* L-Aspartate => N6-(1,2-Dicarboxyethyl)-AMP. GTP + IMP + L-Aspartate <=> GDP + Orthophosphate + N6-(1,2-Dicarboxyethyl)-AMP (R01135, EC 6.3.4.4). Catalysed by adenylosuccinate synthase: LLH06_12405.
* N6-(1,2-Dicarboxyethyl)-AMP => Fumarate. N6-(1,2-Dicarboxyethyl)-AMP <=> Fumarate + AMP (R01083, EC 4.3.2.2). Catalysed by adenylosuccinate lyase: purB (LLH06_09175).
* L-Aspartate => N-Carbamoyl-L-aspartate. Carbamoyl phosphate + L-Aspartate <=> Orthophosphate + N-Carbamoyl-L-aspartate (R01397, EC 2.1.3.2). Catalysed by aspartate carbamoyltransferase catalytic subunit: LLH06_06390.
* L-Aspartate => N-(L-Arginino)succinate. ATP + L-Citrulline + L-Aspartate <=> AMP + Diphosphate + N-(L-Arginino)succinate (R01954, EC 6.3.4.5). Catalysed by argininosuccinate synthase: argG (LLH06_11220).
* N-(L-Arginino)succinate => Fumarate. N-(L-Arginino)succinate <=> Fumarate + L-Arginine (R01086, EC 4.3.2.1). Catalysed by argininosuccinate lyase: argH (LLH06_14760).
